Organism: Trifolium pratense
Source: MapMan bin assignment (PLAZA 5.0)

Genes assigned to this bin (1):
- TPR.G12758

MapMan bin: Amino acid metabolism > amino acid racemization > PLP-dependent serine racemase
Identifier: 4.3.1
Parent bin: Amino acid metabolism > amino acid racemization
